Urea degradation in Rhizopus microsporus ATCC 52813

Class: Nitrogen metabolism. Proteins placed by automatic annotation (unreviewed entries).

Sub-pathway: CO(2) and NH(3) from urea (urease route)
Step 1 of 1: urease (EC 3.5.1.5). Genes: RHIMIDRAFT_231560 (A0A2G4SGF3)
  urea + 2 H2O + H(+) = hydrogencarbonate + 2 NH4(+) [RHEA:20557]
